Organism: Rattus norvegicus (translated from human by orthology)

Regulation collected from pathway and interaction resources:
1. Creb1 (Cyclic AMP-responsive element-binding protein 1) activates [this gene product] [SPIKE; PMID 20864035]
2. Rps6kb1 (Ribosomal protein S6 kinase beta-1) acts on [this gene product] [PhosphoSite, iPTMnet; PMID 17018862]
3. A0A0G2JSI8 regulates transcription of [this gene product] [HTRIdb; PMID 20610535]
4. Foxp3 regulates transcription of [this gene product] [HTRIdb; PMID 20554955]
5. Pax5 induces transcription of [this gene product] [NTNU.Curated; PMID 22858985]
6. Binding partners, no direction known: A6IM03 [HINT, HuRI, IntAct; PMID 33961781, 32296183]; Batf3 [HINT, HuRI, IntAct; PMID 33961781, 23661758, 32296183]; Fosl2 [HINT, HuRI, IntAct; PMID 33961781, 32296183]; Maff [IntAct, Lit-BM-17; PMID 23661758, 26186194]; Mafg [HINT, HuRI, IntAct; PMID 33961781, 23661758, 32296183]; Patz1 [BioGRID, HINT, HPRD; PMID 10669750, 33961781]; Zbtb24 [HINT, HuRI, IntAct; PMID 33961781, 32296183]

Target: Bach2
Identifier: D3ZW33